Pyrimidine catabolism in Enterococcus sp C1
Subsystem of AGORA2 Enterococcus sp C1, a genome-scale metabolic model of Enterococcus sp C1, version 2.01. It holds 8 reactions and 7 genes.

reaction | equation | compartment | EC | gene rule | PMID
Cytosine Deaminase | cytosine + H2O + H+ => Ammonium + uracil | cytosol | 3.5.4.1 | YS9_RS11905 or YS9_RS07615 | -
Pyrimidine-Nucleoside Phosphorylase (Uracil) | phosphate + Uridine <=> alpha-D-Ribose 1-phosphate + uracil | cytosol | 2.4.2.2, 2.4.2.3 | YS9_RS01325 | -
pyrimidine nucleoside phosphorylase cytosine | cytosine + alpha-D-Ribose 1-phosphate <=> Cytidine + phosphate | cytosol | 2.4.2.2 | YS9_RS01325 | -
Cytidine Deaminase | Cytidine + H2O + H+ => Ammonium + Uridine | cytosol | 3.5.4.5 | YS9_RS05690 or YS9_RS01315 | -
DCMP Deaminase | dCMP + H2O + H+ <=> dUMP + Ammonium | cytosol | 3.5.4.12 | YS9_RS14205 | -
Deoxycytidine Deaminase | Deoxycytidine + H2O + H+ => Deoxyuridine + Ammonium | cytosol | 3.5.4.5 | YS9_RS05690 or YS9_RS01315 | -
DUTP Diphosphatase | dUTP + H2O => dUMP + H+ + Diphosphate | cytosol | 3.6.1.-, 3.6.1.23, 3.6.1.9 | YS9_RS02350 | -
5-Methylcytosine aminohydrolase | 5-Methylcytosine + H2O + H+ => Ammonium + Thymine | cytosol | 3.5.4.1 | YS9_RS11905 or YS9_RS07615 | -